Streptomyces lavenduligriseus Tu901
===================================

Carbohydrate-active enzymes of this genome, by CAZy family (locus or protein name [GenBank protein]).
Taxonomy ID: 67315
Lineage: cellular organisms; Bacteria; Bacillati; Actinomycetota; Actinomycetes; Kitasatosporales; Streptomycetaceae; Streptomyces
Glycoside Hydrolases (GH) in 160 proteins; GlycosylTransferases (GT) in 77 proteins; Polysaccharide Lyases (PL) in 12 proteins; Carbohydrate Esterases (CE) in 22 proteins; Auxiliary Activitys (AA) in 9 proteins; Carbohydrate-Binding Modules (CBM) in 77 proteins

GH1
  J3S85_15935 [WDM12894.1]
  J3S85_13095 [WDM12391.1]
  J3S85_13070 [WDM12386.1]
  J3S85_18035 [WDM13267.1]
GH2
  J3S85_17180 [WDM13116.1]
  J3S85_01335 [WDM10302.1]
  J3S85_02080 [WDM10435.1]
  J3S85_03450 [WDM10689.1]
GH3
  J3S85_34435 [WDM16135.1]
  J3S85_13385 [WDM12442.1]
  J3S85_01180 [WDM10276.1]
  J3S85_28655 [WDM15137.1]
  J3S85_15290 [WDM12777.1]
GH3+CBM2
  J3S85_05070 [WDM10969.1]
GH3+CBM6
  J3S85_24665 [WDM14437.1]
GH4
  J3S85_30605 [WDM15472.1]
  J3S85_18370 [WDM13328.1]
GH5
  J3S85_28660 [WDM17470.1]
  J3S85_02620 [WDM10535.1]
GH5+CBM2
  J3S85_33870 [WDM16038.1]
  J3S85_01345 [WDM10304.1]
  J3S85_05470 [WDM11044.1]
  J3S85_33045 [WDM15903.1]
GH6
  J3S85_34370 [WDM16122.1]
  J3S85_34365 [WDM16121.1]
GH9
  J3S85_04920 [WDM10943.1]
GH9+CBM3+CBM2
  J3S85_16305 [WDM12959.1]
GH10
  J3S85_28630 [WDM15132.1]
GH10+CBM13
  J3S85_28455 [WDM15100.1]
GH10+CBM2
  J3S85_36700 [WDM16545.1]
GH10+GH62
  J3S85_04270 [WDM10837.1]
GH11
  J3S85_28625 [WDM15131.1]
  J3S85_37400 [WDM17604.1]
GH12
  J3S85_24700 [WDM14444.1]
GH12+CBM2
  J3S85_00215 [WDM10100.1]
GH13
  J3S85_18450 [WDM13343.1]
  J3S85_17545 (fragment) [WDM13182.1]
  J3S85_01825 (TreY) [WDM10390.1]
  J3S85_06555 [WDM11235.1]
  J3S85_24005 [WDM14323.1]
  J3S85_36200 [WDM17582.1]
  J3S85_36205 [WDM16454.1]
GH13+CBM20
  J3S85_36850 [WDM16571.1]
GH13+CBM41+CBM41
  J3S85_36855 [WDM17589.1]
  J3S85_36210 [WDM16455.1]
  J3S85_36860 [WDM17590.1]
GH15
  J3S85_35305 [WDM17568.1]
  J3S85_34990 [WDM16232.1]
  J3S85_03890 [WDM10767.1]
GH16
  J3S85_33465 [WDM15977.1]
  J3S85_29400 [WDM15265.1]
GH16+CBM13
  J3S85_03335 [WDM10669.1]
GH18
  J3S85_32480 [WDM15809.1]
  J3S85_15830 [WDM12873.1]
GH18+CBM5
  J3S85_05915 [WDM11121.1]
GH19
  J3S85_17225 [WDM13124.1]
GH20
  J3S85_12480 [WDM12282.1]
  J3S85_11820 [WDM17242.1]
  J3S85_13155 [WDM12402.1]
GH23
  J3S85_31555 [WDM15640.1]
GH25
  J3S85_22695 [WDM14101.1]
  J3S85_29840 [WDM15340.1]
  J3S85_34945 [WDM16225.1]
  J3S85_26580 [WDM17441.1]
GH26
  J3S85_11230 [WDM12055.1]
GH27
  J3S85_22885 [WDM17376.1]
GH27+CBM13
  J3S85_23735 [WDM14277.1]
GH27+CBM51
  J3S85_31355 [WDM15602.1]
GH29+CBM13
  J3S85_04935 [WDM10946.1]
GH30
  J3S85_12790 [WDM12340.1]
GH30+CBM13
  J3S85_30205 [WDM15405.1]
GH31
  J3S85_05400 (YicI) [WDM11032.1]
  J3S85_32650 [WDM15837.1]
  J3S85_04130 [WDM17137.1]
GH33
  J3S85_17890 [WDM13242.1]
  J3S85_15910 [WDM12889.1]
  J3S85_02445 [WDM10503.1]
  J3S85_39715 [WDM17034.1]
GH35
  J3S85_09280 [WDM11708.1]
  J3S85_15410 [WDM12800.1]
GH36
  J3S85_34725 [WDM16184.1]
GH38
  J3S85_02630 [WDM10537.1]
GH42
  J3S85_16715 [WDM13032.1]
  J3S85_24690 [WDM14442.1]
GH43
  J3S85_33905 [WDM16041.1]
  J3S85_02035 [WDM10427.1]
  J3S85_15385 [WDM12795.1]
GH43+CBM13
  J3S85_02040 [WDM10428.1]
GH43+CBM42
  J3S85_04780 [WDM10917.1]
GH43+CBM6
  J3S85_23730 [WDM17394.1]
GH43+CBM91
  J3S85_16500 [WDM12990.1]
  J3S85_10035 [WDM11842.1]
  J3S85_34380 [WDM16124.1]
GH51
  J3S85_20300 [WDM13672.1]
  J3S85_15415 [WDM12801.1]
GH51+CBM2
  J3S85_04480 [WDM10872.1]
GH54+CBM42
  J3S85_05670 [WDM11079.1]
GH63
  J3S85_15765 [WDM12862.1]
GH64
  J3S85_22970 [WDM14149.1]
GH65
  J3S85_02365 [WDM10487.1]
  J3S85_03850 [WDM10759.1]
GH74
  J3S85_24685 [WDM14441.1]
GH74+CBM2
  J3S85_17825 [WDM13230.1]
GH75
  J3S85_16900 [WDM13065.1]
  J3S85_17850 [WDM13234.1]
GH77
  J3S85_30645 (MalQ) [WDM15480.1]
  J3S85_36790 (MalQ) [WDM16562.1]
GH85
  J3S85_02625 [WDM10536.1]
GH87+CBM32
  J3S85_18455 [WDM13344.1]
GH88
  J3S85_22535 [WDM14074.1]
GH92
  J3S85_02565 [WDM10524.1]
GH95
  J3S85_24695 [WDM14443.1]
GH114
  J3S85_03410 [WDM10682.1]
GH115
  J3S85_10980 [WDM12011.1]
GH135
  J3S85_22705 [WDM14103.1]
GH146+CBMnc
  J3S85_04775 [WDM10916.1]
GH154
  J3S85_02055 [WDM17111.1]
GH158+CBM32
  J3S85_29285 [WDM15245.1]
GH171
  J3S85_20885 [WDM13779.1]
GH172
  J3S85_33455 [WDM15976.1]
GH176
  J3S85_15770 [WDM12863.1]
GH178
  J3S85_38055 [WDM16767.1]
GH183
  J3S85_25005 [WDM14497.1]
GH184
  J3S85_19310 [WDM13493.1]
GHnc
  J3S85_28550 [WDM15118.1]
  J3S85_14370 [WDM12620.1]
  J3S85_04305 [WDM10842.1]
  J3S85_30370 [WDM15431.1]
  J3S85_39480 [WDM16990.1]
  J3S85_09390 [WDM11725.1]
  J3S85_37875 [WDM16737.1]
  J3S85_35145 [WDM16261.1]
  J3S85_10580 [WDM11942.1]
GHnc+CBM50
  J3S85_02550 [WDM10521.1]
  J3S85_35410 [WDM16309.1]
  J3S85_14105 [WDM12572.1]
GT1
  J3S85_34425 [WDM16133.1]
  J3S85_03155 [WDM10635.1]
  J3S85_03700 [WDM17131.1]
  J3S85_38500 (Oleg1) [WDM17621.1]
  J3S85_04585 [WDM10890.1]
  J3S85_22310 [WDM14035.1]
  J3S85_38740 [WDM16871.1]
  J3S85_38505 (Oleg2) [WDM16836.1]
  J3S85_38830 [WDM16886.1]
  J3S85_01875 (MgT) (fragment) [WDM17108.1]
GT2
  J3S85_16220 [WDM12944.1]
  J3S85_13750 [WDM12510.1]
  J3S85_29025 [WDM15200.1]
  J3S85_32815 [WDM17525.1]
  J3S85_07105 [WDM17185.1]
  J3S85_31165 [WDM15569.1]
  J3S85_11245 [WDM12058.1]
  J3S85_16990 [WDM13083.1]
  J3S85_16945 [WDM13074.1]
  J3S85_12320 [WDM12254.1]
  J3S85_29755 [WDM17490.1]
  J3S85_12265 [WDM12243.1]
  J3S85_16985 [WDM13082.1]
  J3S85_11960 [WDM12188.1]
  J3S85_12325 [WDM12255.1]
  J3S85_32505 [WDM15813.1]
  J3S85_11945 [WDM12185.1]
  J3S85_11225 [WDM17236.1]
  J3S85_33790 [WDM16031.1]
  J3S85_16225 [WDM12945.1]
  J3S85_07695 [WDM11424.1]
  J3S85_20280 [WDM13669.1]
GT4
  J3S85_35275 [WDM16284.1]
  J3S85_16965 [WDM13078.1]
  J3S85_18195 [WDM17318.1]
  J3S85_32000 (MshA) [WDM15719.1]
  J3S85_30410 [WDM15438.1]
  J3S85_08705 [WDM11601.1]
  J3S85_22730 (PelF) [WDM14108.1]
  J3S85_19935 [WDM13610.1]
  J3S85_32555 [WDM15821.1]
  J3S85_16215 [WDM12943.1]
  J3S85_18265 [WDM17320.1]
  J3S85_33990 [WDM16054.1]
  J3S85_30385 [WDM15434.1]
  J3S85_38045 [WDM16765.1]
  J3S85_19520 [WDM13533.1]
GT4+GT4
  J3S85_18285 [WDM13313.1]
GT9
  J3S85_16955 [WDM13076.1]
  J3S85_16980 [WDM13081.1]
GT20
  J3S85_32775 [WDM15859.1]
GT28
  J3S85_08960 (MurG) [WDM11648.1]
  J3S85_03505 [WDM17127.1]
GT35
  J3S85_29670 [WDM15307.1]
GT39
  J3S85_14390 [WDM12624.1]
GT51
  J3S85_39530 [WDM16998.1]
  J3S85_12690 [WDM17252.1]
  J3S85_07280 [WDM11357.1]
  J3S85_15130 [WDM17286.1]
  J3S85_27415 [WDM14911.1]
GT81
  J3S85_32780 [WDM15860.1]
GT87
  J3S85_15015 [WDM12727.1]
  J3S85_32890 (fragment) [WDM17529.1]
  J3S85_16130 [WDM12928.1]
GT119
  J3S85_30860 (RodA) [WDM15519.1]
  J3S85_06980 [WDM11305.1]
  J3S85_26500 [WDM14749.1]
  J3S85_08955 (FtsW) [WDM11647.1]
GT121
  J3S85_30400 [WDM15436.1]
GTnc
  J3S85_35430 [WDM16313.1]
  J3S85_29750 [WDM15323.1]
  J3S85_12270 [WDM12244.1]
  J3S85_36810 [WDM17588.1]
  J3S85_18255 [WDM13309.1]
  J3S85_13690 [WDM12498.1]
  J3S85_16960 [WDM13077.1]
  J3S85_34805 [WDM16199.1]
PL1
  J3S85_03655 [WDM10723.1]
  J3S85_10055 [WDM11846.1]
  J3S85_06620 [WDM11244.1]
PL1+CE8
  J3S85_31710 [WDM15668.1]
PL3
  J3S85_22215 [WDM14019.1]
PL4
  J3S85_02045 [WDM10429.1]
PL8
  J3S85_30250 [WDM15414.1]
  J3S85_03815 [WDM10753.1]
PL11
  J3S85_00990 [WDM10240.1]
PL26
  J3S85_19990 [WDM13620.1]
PL42
  J3S85_03135 [WDM10632.1]
CE1
  J3S85_17080 [WDM13097.1]
CE1+CBM2
  J3S85_06030 [WDM11141.1]
  J3S85_22220 [WDM14020.1]
CE2
  J3S85_06185 [WDM11171.1]
CE4
  J3S85_02720 [WDM10554.1]
  J3S85_37390 [WDM16652.1]
  J3S85_04345 [WDM10849.1]
  J3S85_28620 [WDM15130.1]
  J3S85_02220 [WDM10462.1]
  J3S85_03500 (fragment) [WDM10697.1]
CE7
  J3S85_16820 [WDM13049.1]
CE8
  J3S85_10060 [WDM11847.1]
CE9
  J3S85_32750 (NagA) [WDM17523.1]
CE12
  J3S85_10050 [WDM11845.1]
  J3S85_02050 [WDM10430.1]
CE14
  J3S85_19250 (MshB) [WDM13483.1]
  J3S85_35720 (McA) [WDM17575.1]
CEnc+CBM13
  J3S85_23740 [WDM14278.1]
CEnc+CBM2
  J3S85_23725 [WDM17393.1]
CEnc+GH18+CBM5
  J3S85_25415 [WDM14566.1]
AA10
  J3S85_12925 [WDM12364.1]
  J3S85_30505 [WDM15454.1]
  J3S85_37470 (fragment) [WDM16662.1]
  J3S85_23320 [WDM14210.1]
  J3S85_23865 [WDM14301.1]
  J3S85_35505 [WDM16326.1]
  J3S85_01360 [WDM10305.1]
AA10+CBM2
  J3S85_00210 [WDM10099.1]
AA10+CBM5
  J3S85_29115 [WDM15217.1]
CBM2
  J3S85_30500 [WDM15453.1]
CBM2+GH18
  J3S85_29235 [WDM17479.1]
  J3S85_26220 [WDM14700.1]
  J3S85_13055 [WDM12384.1]
CBM2+GH48
  J3S85_17830 [WDM13231.1]
CBM2+GH5
  J3S85_21565 [WDM13901.1]
CBM2+GH6
  J3S85_17835 [WDM13232.1]
CBM11+GH3
  J3S85_30210 [WDM15406.1]
CBM12
  J3S85_37480 [WDM16664.1]
  J3S85_29360 [WDM15260.1]
  J3S85_29345 [WDM15257.1]
CBM13
  J3S85_39550 [WDM17002.1]
  J3S85_18915 [WDM13424.1]
CBM13+CEnc
  J3S85_28450 [WDM17466.1]
CBM13+GH62
  J3S85_00895 [WDM10223.1]
  J3S85_27545 [WDM14935.1]
CBM13+GH74
  J3S85_27700 [WDM14961.1]
CBM16+GH18
  J3S85_24620 [WDM14429.1]
  J3S85_35855 [WDM16389.1]
CBM32+CBM32+GH16
  J3S85_18040 [WDM13268.1]
CBM32+CBM32+GH55
  J3S85_04160 [WDM10815.1]
CBM35
  J3S85_32740 [WDM15854.1]
CBM35+PL9
  J3S85_04265 [WDM10836.1]
CBM48+GH13
  J3S85_17535 (GlgB) [WDM13180.1]
  J3S85_29770 (GlgX) [WDM15326.1]
  J3S85_25930 (GlgB) [WDM14647.1]
  J3S85_23070 (GlgX) [WDM14166.1]
  J3S85_01805 (TreZ) [WDM10386.1]
  J3S85_01830 (GlgX) [WDM10391.1]
CBM50
  J3S85_14110 [WDM12573.1]
  J3S85_06375 [WDM11204.1]
CBM61+GH53
  J3S85_16720 [WDM13033.1]
CBMnc
  J3S85_18895 [WDM13420.1]
CBMnc+GH92
  J3S85_01425 [WDM10318.1]